UMP biosynthesis via salvage pathway in Vibrio pectenicida

Class: Pyrimidine metabolism. Proteins placed by automatic annotation (unreviewed entries).

Sub-pathway: UMP from uridine
Step 1 of 1: uridine/cytidine kinase (EC 2.7.1.48). Genes: udk (EJA03_06465, A0A3R9FQE6)
  uridine + ATP = UMP + ADP + H(+) [RHEA:16825]
  cytidine + ATP = CMP + ADP + H(+) [RHEA:24674]

Sub-pathway: uracil from uridine (phosphorylase route)
Step 1 of 1: uridine phosphorylase (EC 2.4.2.3); pyrimidine-nucleoside phosphorylase (EC 2.4.2.2). Genes: EJA03_06440 (A0A427U5I9)
  uridine + phosphate = alpha-D-ribose 1-phosphate + uracil [RHEA:24388]

Sub-pathway: UMP from uracil
Step 1 of 1: uracil phosphoribosyltransferase (EC 2.4.2.9). Genes: upp (EJA03_06740, A0A3R9F9E5)
  UMP + diphosphate = 5-phospho-alpha-D-ribose 1-diphosphate + uracil [RHEA:13017]
